Cobalamine/B12 biosynthesis in Thermostichus lividus PCC 6715

Genome GCF_002754935.1 (Cyanobacteriota); 19 of 24 orthologous groups present.

- CysG, Uroporphyrinogen-III C-methyltransferase (COG0007; EC 2.1.1.107): BRW62_RS07280 (WP_227517296.1, 510 aa), BRW62_RS12435 (WP_227517428.1, 260 aa)
- CobF, Precorrin-2 methylase (COG2243; EC 2.1.1.130): BRW62_RS07195 (WP_198405922.1, 248 aa)
- CobJ, Precorrin-3B methylase (COG1010; EC 2.1.1.131): BRW62_RS04180 (WP_099798408.1, 677 aa)
- CobM, Precorrin-4 methylase (COG2875; EC 2.1.1.133;EC 2.1.1.271): BRW62_RS05800 (WP_198406185.1, 264 aa)
- CobK, Precorrin-6x reductase (COG2099; EC 1.3.1.54): BRW62_RS11800 (WP_099799583.1, 250 aa)
- CobL, Precorrin-6B methylase 1 (COG2241; EC 2.1.1.132): BRW62_RS03185 (WP_227517538.1, 371 aa)
- CobL, Precorrin-6B methylase 2 (COG2242; EC 2.1.1.132): BRW62_RS00935 (WP_099797687.1, 200 aa), BRW62_RS03185 (WP_227517538.1, 371 aa)
- CobH, Precorrin-8X methylmutase CbiC/CobH (COG2082; EC 5.4.99.61): BRW62_RS03180 (WP_099798246.1, 204 aa), BRW62_RS12525 (WP_099799688.1, 204 aa)
- CobB, Cobyrinic acid a,c-diamide synthase (COG1797; EC 6.3.5.9;EC6.3.5.11): BRW62_RS08470 (WP_099799071.1, 465 aa)
- CobN, Cobalamin biosynthesis protein CobN, Mg-chelatase (COG1429; EC 6.6.1.2): BRW62_RS08525 (WP_099799080.1, 1230 aa), BRW62_RS09760 (WP_099799270.1, 1328 aa)
- BtuR, ATP:corrinoid adenosyltransferase (COG2109; EC 2.5.1.17): BRW62_RS06035 (WP_099798694.1, 177 aa), BRW62_RS11700 (WP_099799566.1, 200 aa), BRW62_RS11935 (WP_241389410.1, 313 aa)
- CobQ, Cobyric acid synthase (COG1492; EC 6.3.5.10): BRW62_RS02450 (WP_227517522.1, 493 aa)
- CbiB, Cobalamin biosynthesis protein CobD/CbiB (COG1270; EC 6.3.1.10): BRW62_RS02735 (WP_099798181.1, 328 aa)
- CobU, Adenosyl cobinamide kinase/adenosyl cobinamide phosphate guanylyltransferase (COG2087; EC 2.7.7.62;EC 2.7.1.156): BRW62_RS03700 (WP_099798327.1, 183 aa)
- CobS, Cobalamin synthase CobS (adenosylcobinamide-GDP ribazoletransferase) (COG0368; EC 2.7.8.26): BRW62_RS00630 (WP_099797638.1, 251 aa)
- SirB, Sirohydrochlorin ferrochelatase (COG2138; EC 4.99.1.3): BRW62_RS12495 (WP_099799683.1, 341 aa), BRW62_RS12615 (WP_099799700.1, 228 aa)
- CbiG, Cobalt-precorrin 5A hydrolase (COG2073; EC 3.7.1.12): BRW62_RS04180 (WP_099798408.1, 677 aa)
- CbiD, Cobalt-precorrin-5B methyltransferase (COG1903; EC 2.1.1.195): BRW62_RS07385 (WP_198405930.1, 372 aa)
- CobT, NaMN:DMB phosphoribosyltransferase (COG2038; EC 2.4.2.21): BRW62_RS08450 (WP_099799067.1, 371 aa)
Not found in this genome: CobT2 (COG4547), PduO (COG2096), CobY (COG2266), CbiK (COG4822), CbiZ (COG1865)
